AGORA2 Lactobacillus ultunensis DSM 16047: Citric acid cycle
Organism: Lactobacillus ultunensis DSM 16047
4 reactions and 5 genes.
Reactions are grouped by the subsystem they have in other AGORA2 strains.

reaction | equation | compartment | EC | gene rule | PMID
CITL: Citrate Lyase | Citrate → Acetate + Oxaloacetate | cytoplasm | 4.1.3.6 | 525365.3.peg.222 and 525365.3.peg.223 and 525365.3.peg.224 | -
PPCK: phosphoenolpyruvate carboxykinase | ATP + Oxaloacetate → ADP + Carbon dioxide + Phosphoenolpyruvate | cytoplasm | 4.1.1.49 | 525365.3.14_20.peg | -
FRD7: fumarate reductase | Fumarate + Ubiquinol-8 → Ubiquinone-8 + Succinate | cytoplasm | 1.3.99.1 | - | -
FUM: Fumarase | Fumarate + Water ⇌ L-malate | cytoplasm | 4.2.1.2 | 525365.3.214_36.peg | -